# Porphyrin metabolism - Cynoglossus semilaevis (tongue sole)
KEGG pathway csem00860
Organism: Cynoglossus semilaevis (tongue sole) (Eukaryotes > Animals > Fishes > other Teleostei)
Projected from a reference pathway through KEGG orthologs, so not all of it need apply to this organism.
Class: Metabolism > Metabolism of cofactors and vitamins

## Heme biosynthesis, animals and fungi, glycine => heme (module M00868, complete in this genome)
Step 1: Glycine => 5-Aminolevulinate. Succinyl-CoA + Glycine <=> 5-Aminolevulinate + CoA + CO2 (R00830, EC 2.3.1.37). Catalysed by 5-aminolevulinate synthase: alas2 (103384928), 103385437, alas1 (103386369).
Step 2: 5-Aminolevulinate => Porphobilinogen. 2 5-Aminolevulinate <=> Porphobilinogen + 2 H2O (R00036, EC 4.2.1.24). Catalysed by porphobilinogen synthase: alad (103389029).
Step 3: Porphobilinogen => Hydroxymethylbilane. 4 Porphobilinogen + H2O <=> Hydroxymethylbilane + 4 Ammonia (R00084, EC 2.5.1.61). Catalysed by hydroxymethylbilane synthase: hmbs (103377795).
Step 4: Hydroxymethylbilane => Uroporphyrinogen III. Hydroxymethylbilane <=> Uroporphyrinogen III + H2O (R03165, EC 4.2.1.75). Catalysed by uroporphyrinogen-III synthase: uros (103381639).
Step 5: Uroporphyrinogen III => Coproporphyrinogen III. Uroporphyrinogen III <=> Coproporphyrinogen III + 4 CO2 (R03197, EC 4.1.1.37). Catalysed by uroporphyrinogen decarboxylase: urod (103396667).
Step 6: Coproporphyrinogen III => Protoporphyrinogen IX. Coproporphyrinogen III + Oxygen <=> Protoporphyrinogen IX + 2 CO2 + 2 H2O (R03220, EC 1.3.3.3). Catalysed by coproporphyrinogen III oxidase: cpox (103392985).
Step 7: Protoporphyrinogen IX => Protoporphyrin. Protoporphyrinogen IX + 3 Oxygen <=> Protoporphyrin + 3 Hydrogen peroxide (R03222, EC 1.3.3.4). Catalysed by protoporphyrinogen/coproporphyrinogen III oxidase: ppox (103388720).
Step 8: Protoporphyrin => Heme. Protoporphyrin + Fe2+ <=> Heme + 2 H+ (R00310, EC 4.98.1.1). Catalysed by protoporphyrin/coproporphyrin ferrochelatase: fech (103389053).

## Heme biosynthesis, bacteria, glutamyl-tRNA => coproporphyrin III => heme (module M00926, partly present)
Step 1: L-Glutamyl-tRNA(Glu) => (S)-4-Amino-5-oxopentanoate. Reaction R04109. No gene is listed for this step.
Step 2: (S)-4-Amino-5-oxopentanoate => 5-Aminolevulinate. Reaction R02272. No gene is listed for this step.
Step 3: 5-Aminolevulinate => Porphobilinogen. Reaction R00036 (alad), as in step 2 of module M00868.
Step 4: Porphobilinogen => Hydroxymethylbilane. Reaction R00084 (hmbs), as in step 3 of module M00868.
Step 5: Hydroxymethylbilane => Uroporphyrinogen III. Reaction R03165 (uros), as in step 4 of module M00868.
Step 6: Uroporphyrinogen III => Coproporphyrinogen III. Reaction R03197 (urod), as in step 5 of module M00868.
Step 7: Coproporphyrinogen III => Coproporphyrin III. Coproporphyrinogen III + 3 Oxygen <=> Coproporphyrin III + 3 Hydrogen peroxide (R04178, EC 1.3.3.15). Catalysed by protoporphyrinogen/coproporphyrinogen III oxidase: ppox.
Step 8: Coproporphyrin III => Fe-coproporphyrin III. Fe-coproporphyrin III + 2 H+ <=> Coproporphyrin III + Fe2+ (R11329, EC 4.99.1.9). Catalysed by protoporphyrin/coproporphyrin ferrochelatase: fech.
Step 9: Fe-coproporphyrin III => Heme. Reaction R11522. No gene is listed for this step.

## Further reactions
  L-Glutamate => L-Glutamyl-tRNA(Glu). tRNA(Glu) + L-Glutamate + ATP <=> L-Glutamyl-tRNA(Glu) + Diphosphate + AMP (R05578, EC 6.1.1.17). Catalysed by glutamyl-tRNA synthetase: ears2 (103383267); bifunctional glutamyl/prolyl-tRNA synthetase: eprs1 (103379294).
  Cob(II)yrinate a,c diamide => Adenosyl cobyrinate a,c diamide. 2 ATP + 2 Cob(II)yrinate a,c diamide + [Reduced NADPH---hemoprotein reductase] <=> 2 Triphosphate + 2 Adenosyl cobyrinate a,c diamide + [Oxidized NADPH---hemoprotein reductase] (R12184, EC 2.5.1.17). Catalysed by cob(I)alamin adenosyltransferase: mmab (103397313).
  Cob(I)yrinate a,c diamide => Adenosyl cobyrinate a,c diamide. Cob(I)yrinate a,c diamide + ATP <=> Adenosyl cobyrinate a,c diamide + Triphosphate (R05220, EC 2.5.1.17). Catalysed by cob(I)alamin adenosyltransferase: mmab.
  Uroporphyrinogen I => Coproporphyrinogen I. Uroporphyrinogen I <=> Coproporphyrinogen I + 4 CO2 (R04972, EC 4.1.1.37). Catalysed by uroporphyrinogen decarboxylase: urod.
  Heme <=> Biliverdin + Fe2+. Heme + 3 [Reduced NADPH---hemoprotein reductase] + 3 Oxygen <=> Biliverdin + CO + Fe2+ + 3 [Oxidized NADPH---hemoprotein reductase] + 3 H2O (R00311, EC 1.14.14.18). Catalysed by heme oxygenase 1: hmox1a (103393699); heme oxygenase 2: hmox2b (103393059).
  Fe2+ => Fe3+. Oxygen + 4 Fe2+ + 4 H+ <=> 4 Fe3+ + 2 H2O (R00078, EC 1.16.3.1). Catalysed by ferritin heavy chain: fth1a (103378707), fthl27 (103393642); ceruloplasmin: cp (103396401); hephaestin: hephl1b (103395105); frataxin: fxn (103397368).
  Biliverdin => Bilirubin. Bilirubin + NAD+ <=> Biliverdin + NADH + H+ (R02391, EC 1.3.1.24). Catalysed by biliverdin reductase / flavin reductase: blvrb (103377891).
  Bilirubin => Bilirubin beta-diglucuronide. 2 UDP-glucuronate + Bilirubin <=> 2 UDP + Bilirubin beta-diglucuronide (R02389, EC 2.4.1.17). Catalysed by glucuronosyltransferase: 103382210, 103390352, ugt5g1 (103391359), 103392321, 103395487, 103395488, 103397604, 103397605, 103399374.
  Bilirubin beta-diglucuronide => D-Urobilinogen. Bilirubin beta-diglucuronide + 2 H2O + 3 Reduced acceptor <=> D-Urobilinogen + 2 D-Glucuronate + 3 Acceptor (R04979, EC 3.2.1.31). Catalysed by beta-glucuronidase: gusb (103394912).
  Biliverdin => Bilirubin. Bilirubin + NADP+ <=> Biliverdin + NADPH + H+ (R02393, EC 1.3.1.24). Catalysed by biliverdin reductase / flavin reductase: blvrb.
  Heme => Cytochrome c. Cytochrome c <=> Apocytochrome c + Heme (R02480, EC 4.4.1.17). Catalysed by cytochrome c heme-lyase: hccsb (103376865).
  Heme => Heme O. Heme + H2O + trans,trans-Farnesyl diphosphate <=> Heme O + Diphosphate (R07411, EC 2.5.1.141). Catalysed by heme o synthase: cox10 (103381808).
  Heme O => Heme A. Heme O + H2O + 2 Acceptor <=> Heme A + 2 Reduced acceptor (R07412, EC 1.17.99.9). Catalysed by heme a synthase: cox15 (103387386).
  Cob(I)alamin => Cobamide coenzyme. ATP + Cob(I)alamin <=> Triphosphate + Cobamide coenzyme (R01492, EC 2.5.1.17). Catalysed by cob(I)alamin adenosyltransferase: mmab.
  Cobinamide => Adenosyl cobinamide. ATP + Cobinamide <=> Triphosphate + Adenosyl cobinamide (R07268, EC 2.5.1.17). Catalysed by cob(I)alamin adenosyltransferase: mmab.

## Modules complete in this genome
  Heme biosynthesis, animals and fungi, glycine => heme (M00868)
